Purine nucleoside salvage in Flavobacterium profundi

Class: Purine metabolism. Proteins placed by automatic annotation (unreviewed entries).

Other members. Genes: GOQ30_02170 (A0A6I4IEU1), GOQ30_08690 (A0A6I4IHP0)
